Carotenoid biosynthesis - Cupriavidus basilensis
KEGG pathway cbw00906
Organism: Cupriavidus basilensis (Prokaryotes > Bacteria > Betaproteobacteria > Cupriavidus)
Genes are placed on KEGG's reference pathway by orthology. The organism may not use every step.
Class: Metabolism > Metabolism of terpenoids and polyketides

[Reactions]
  Geranylgeranyl diphosphate => Prephytoene diphosphate. 2 Geranylgeranyl diphosphate <=> Diphosphate + Prephytoene diphosphate (R02065, EC 2.5.1.32). Catalysed by 15-cis-phytoene synthase: RR42_m1600.
  Prephytoene diphosphate => 15-cis-Phytoene. Prephytoene diphosphate <=> Diphosphate + 15-cis-Phytoene (R04218, EC 2.5.1.32). Catalysed by 15-cis-phytoene synthase: RR42_m1600.
  Prephytoene diphosphate => 15-cis-Phytoene. Prephytoene diphosphate <=> all-trans-Phytoene + Diphosphate (R07270, EC 2.5.1.32). Catalysed by 15-cis-phytoene synthase: RR42_m1600.
